Organism: Phyllostachys heterocycla
Source: PlantRegMap
Method: promoter scan with the factor's binding motif, no further support

Genes with the motif in their promoter (405):
PH01000120G1370, PH01000006G0610, PH01001318G0390, PH01000111G0510, PH01001548G0350, PH01000138G0690, PH01000130G1350, PH01003451G0240, PH01000401G1040, PH01000005G4070, PH01003594G0040, PH01001725G0310, PH01000511G0150, PH01068356G0010, PH01002149G0360, PH01000232G0210, PH01001415G0290, PH01000086G0770, PH01000933G0030, PH01000515G0020, PH01003181G0130, PH01002909G0090, PH01001154G0060, PH01000373G0820, PH01002859G0100,
PH01000107G1640, PH01000476G0050, PH01001333G0210, PH01000004G1440, PH01001785G0400, PH01002485G0110, PH01001474G0150, PH01000367G1080, PH01001656G0350, PH01000114G1110, PH01003099G0050, PH01001446G0280, PH01002461G0100, PH01000016G1190, PH01000321G0070, PH01001050G0200, PH01000408G0360, PH01002089G0330, PH01000824G0600, PH01000185G0660, PH01000173G0590, PH01001597G0370, PH01000109G1050, PH01000523G0450, PH01001264G0440,
PH01000413G0600, PH01000055G0710, PH01000002G1810, PH01000723G0030, PH01001405G0180, PH01003558G0070, PH01000153G0850, PH01000064G1560, PH01000214G0290, PH01001656G0370, PH01000123G0160, PH01005503G0030, PH01000229G1290, PH01001525G0080, PH01000012G1110, PH01002067G0130, PH01000324G0310, PH01000282G0520, PH01001015G0570, PH01001896G0350, PH01000192G0550, PH01000801G0630, PH01000010G0280, PH01001383G0070, PH01000738G0120,
PH01001795G0440, PH01001167G0090, PH01003714G0090, PH01000216G0820, PH01004134G0060, PH01000466G0540, PH01002152G0120, PH01003316G0070, PH01000294G0330, PH01001069G0410, PH01002197G0180, PH01000324G0560, PH01003102G0030, PH01000078G0530, PH01002238G0260, PH01000888G0040, PH01000564G0290, PH01001111G0260, PH01001044G0220, PH01000935G0680, PH01000204G0120, PH01004456G0020, PH01007162G0030, PH01000067G0410, PH01100083G0010,
PH01002385G0200, PH01000083G0250, PH01000125G0720, PH01000985G0420, PH01000066G1050, PH01000032G1540, PH01000265G0530, PH01003065G0120, PH01000776G0580, PH01008523G0010, PH01000029G2440, PH01000565G0560, PH01004943G0040, PH01000058G0470, PH01006611G0030, PH01000025G1910, PH01001939G0210, PH01000050G1870, PH01000106G0760, PH01000290G0460, PH01000781G0890, PH01001234G0480, PH01001580G0270, PH01000774G0300, PH01000682G0550,
PH01002352G0020, PH01001185G0430, PH01000241G0340, PH01001679G0150, PH01001142G0060, PH01001596G0090, PH01005243G0060, PH01000318G0600, PH01000285G1060, PH01000753G0360, PH01000119G0260, PH01000171G0690, PH01000548G0370, PH01000669G0710, PH01000988G0460, PH01004539G0070, PH01001173G0080, PH01000269G0340, PH01003323G0170, PH01001515G0120, PH01001009G0380, PH01000628G0090, PH01000478G0610, PH01000466G1030, PH01013513G0010,
PH01000008G2700, PH01000000G0560, PH01001090G0120, PH01001300G0270, PH01003726G0110, PH01001042G0210, PH01000119G0990, PH01003426G0010, PH01000110G0940, PH01001659G0300, PH01000579G0650, PH01001125G0500, PH01000144G1250, PH01001597G0310, PH01001507G0250, PH01001539G0130, PH01004633G0050, PH01003839G0040, PH01000327G0410, PH01002869G0040, PH01004477G0140, PH01000622G0770, PH01002236G0110, PH01000951G0010, PH01000052G1030,
PH01000000G7040, PH01001505G0430, PH01000150G1230, PH01001130G0250, PH01003042G0250, PH01000335G0740, PH01000259G0310, PH01000342G1020, PH01002426G0040, PH01003525G0140, PH01001475G0470, PH01000171G0530, PH01001795G0370, PH01000381G0230, PH01001355G0300, PH01000632G0290, PH01003915G0040, PH01270438G0010, PH01004442G0080, PH01001214G0190, PH01000051G0800, PH01001379G0190, PH01000130G0110, PH01000066G0750, PH01000184G0240,
PH01001504G0450, PH01001620G0080, PH01000551G0630, PH01001155G0220, PH01000180G0820, PH01002662G0130, PH01000072G0870, PH01001487G0260, PH01000816G0510, PH01006583G0030, PH01002335G0040, PH01001176G0150, PH01003527G0170, PH01007191G0010, PH01002248G0320, PH01004501G0050, PH01000767G0430, PH01000038G2110, PH01001122G0330, PH01000119G1000, PH01002283G0250, PH01002186G0250, PH01004629G0120, PH01000122G1640, PH01000790G0590,
PH01000709G0160, PH01004502G0160, PH01001901G0020, PH01000056G0850, PH01000170G0990, PH01000042G1750, PH01000383G0470, PH01003000G0220, PH01000299G0810, PH01000563G0660, PH01000058G1660, PH01000448G0550, PH01000012G1170, PH01000045G1370, PH01000152G0240, PH01000265G0040, PH01000120G1380, PH01000074G1200, PH01003488G0150, PH01000309G0780, PH01000216G0810, PH01002006G0160, PH01000318G0580, PH01000327G0730, PH01000617G0250,
PH01004829G0010, PH01001516G0130, PH01001276G0580, PH01002050G0280, PH01003694G0110, PH01000565G0550, PH01002459G0200, PH01000229G1190, PH01000321G0080, PH01000028G1350, PH01001042G0270, PH01000019G0110, PH01000037G2010, PH01001881G0080, PH01003044G0080, PH01000042G1430, PH01000409G0530, PH01003816G0060, PH01000884G0200, PH01000505G0350, PH01003455G0030, PH01164324G0010, PH01000815G0700, PH01000514G0770, PH01002084G0060,
PH01001174G0200, PH01000147G0010, PH01007776G0020, PH01000064G2160, PH01001262G0330, PH01003318G0230, PH01003953G0070, PH01000918G0490, PH01004904G0030, PH01000004G1140, PH01000687G0210, PH01002221G0070, PH01000548G0360, PH01000287G0590, PH01000000G6460, PH01005698G0030, PH01000215G0800, PH01002335G0130, PH01000968G0510, PH01001217G0220, PH01000210G0040, PH01000089G0510, PH01000152G0680, PH01000052G1130, PH01000553G0520,
PH01001176G0230, PH01001490G0240, PH01002235G0150, PH01000592G0380, PH01003093G0240, PH01004853G0070, PH01001109G0060, PH01000290G0440, PH01001303G0110, PH01000140G1120, PH01003125G0040, PH01004414G0070, PH01000040G1410, PH01000416G0980, PH01002098G0340, PH01000534G0860, PH01002725G0050, PH01001716G0170, PH01003883G0070, PH01000422G0320, PH01000165G1310, PH01000642G0660, PH01000523G0440, PH01000017G2520, PH01000294G0480,
PH01000619G0530, PH01001777G0350, PH01004368G0030, PH01000261G0840, PH01002242G0280, PH01000012G1090, PH01000366G0500, PH01001318G0290, PH01001318G0180, PH01000948G0110, PH01000749G0530, PH01002344G0400, PH01000708G0190, PH01007228G0010, PH01002580G0030, PH01003159G0100, PH01000012G1040, PH01000170G1100, PH01000881G0510, PH01001845G0170, PH01000043G0080, PH01000271G0580, PH01000894G0340, PH01000068G1090, PH01003803G0160,
PH01004475G0060, PH01000968G0650, PH01004719G0070, PH01003451G0250, PH01000040G0690, PH01000311G1320, PH01001762G0370, PH01005066G0040, PH01002019G0290, PH01001358G0390, PH01000271G0710, PH01000034G2110, PH01000139G1100, PH01002369G0110, PH01001014G0410, PH01000355G0780, PH01002305G0360, PH01001552G0100, PH01000083G0330, PH01000918G0050, PH01000141G0940, PH01000489G0740, PH01002276G0260, PH01000720G0530, PH01001526G0360,
PH01000359G0880, PH01001226G0340, PH01000020G0900, PH01000127G0800, PH01000141G1150, PH01003181G0090, PH01000014G2020, PH01000122G1630, PH01002911G0100, PH01006015G0030, PH01001607G0170, PH01000027G0820, PH01000774G0450, PH01000087G1430, PH01000486G0380, PH01000031G0970, PH01000214G0400, PH01000253G1130, PH01000079G0460, PH01000005G0400, PH01000402G1010, PH01000645G0210, PH01001846G0090, PH01000834G0140, PH01000071G1960,
PH01000462G0610, PH01000150G0210, PH01004624G0130, PH01000124G0260, PH01000158G0540

Regulon: PH01000735G0110 targets
